N-acetylmuramate degradation in Massilia cavernae

Class: Amino-sugar metabolism. Proteins placed by automatic annotation (unreviewed entries).

Member: N-acetylmuramic acid 6-phosphate etherase (EC 4.2.1.126). Genes: murQ (D3872_10275, A0A418XXT5)
  N-acetyl-D-muramate 6-phosphate + H2O = N-acetyl-D-glucosamine 6-phosphate + (R)-lactate [RHEA:26410]
